One subsystem of Gut microbiome atlas model msp_1143, a genome-scale metabolic model of unclassified Oscillibacter (metagenomic species pangenome msp_1143): 13 reactions.
The model file names no subsystems; reactions are grouped by the subsystem or pathway that their identifiers have in BiGG, VMH, KEGG or MetaCyc, so a group may be only a fragment of its pathway.

1. L-Tyrosine:tRNA(Tyr) ligase (AMP-forming), EC 6.1.1.1
   ATP + H+ + L-Tyrosine + tRNA(Tyr) → PPi + AMP + L-Tyrosyl-tRNA(Tyr)  (cytosol)

2. L-Alanine:tRNA(Ala) ligase (AMP-forming), EC 6.1.1.7
   ATP + L-Alanine + H+ + tRNA(Ala) → PPi + AMP + L-Alanyl-tRNA  (cytosol)

3. L-Arginine:tRNA(Arg) ligase (AMP-forming), EC 6.1.1.19
   ATP + L-Arginine + H+ + tRNA(Arg) → PPi + AMP + L-Arginyl-tRNA  (cytosol)

4. L-Asparagine:tRNA(Asn) ligase (AMP-forming), EC 6.1.1.22
   ATP + H+ + L-Asparagine + tRNA(Asn) → PPi + AMP + Asn-tRNA(Asn)  (cytosol)

5. L-Cysteine:tRNA(Cys) ligase (AMP-forming), EC 6.1.1.16
   ATP + H+ + L-Cysteine + tRNA(Cys) → PPi + AMP + L-Cysteinyl-tRNA(Cys)  (cytosol)

6. Glycine:tRNA(Gly) ligase (AMP-forming), EC 6.1.1.14
   ATP + Glycine + H+ + tRNA(Gly) → PPi + AMP + Glycyl-tRNA(Gly)  (cytosol)

7. L-Histidine:tRNA(His) ligase (AMP-forming), EC 6.1.1.21
   ATP + H+ + L-Histidine + tRNA(His) → PPi + AMP + L-Histidyl-tRNA(His)  (cytosol)

8. L-Isoleucine:tRNA(Ile) ligase (AMP-forming), EC 6.1.1.5
   ATP + H+ + L-Isoleucine + tRNA(Ile) → PPi + AMP + L-Isoleucyl-tRNA(Ile)  (cytosol)

9. L-Leucine:tRNA(Leu) ligase (AMP-forming), EC 6.1.1.4
   ATP + H+ + L-Leucine + tRNA(Leu) → PPi + AMP + L-Leucyl-tRNA  (cytosol)

10. L-Methionine:tRNAMet ligase (AMP-forming), EC 6.1.1.10
   ATP + L-Methionine + H+ + tRNA(Met) → PPi + AMP + L-Methionyl-tRNA  (cytosol)

11. L-Serine:tRNA(Ser) ligase (AMP-forming), EC 6.1.1.11
   ATP + L-Serine + tRNA(Ser) → PPi + AMP + L-Seryl-tRNA(Ser)  (cytosol)

12. L-Threonine:tRNA(Thr) ligase (AMP-forming), EC 6.1.1.3
   ATP + L-Threonine + tRNA(Thr) → PPi + AMP + L-Threonyl-tRNA(Thr)  (cytosol)

13. L-Tryptophan -tRNA(Trp) ligase (AMP-forming), EC 6.1.1.2
   ATP + L-Tryptophan + H+ + tRNA(Trp) → PPi + AMP + L-Tryptophanyl-tRNA(Trp)  (cytosol)

Subsystem: Aminoacyl-tRNA biosynthesis